Pathway: Selenocompound metabolism - Atrimonas thermophila
KEGG pathway atho00450
Organism: Atrimonas thermophila (Prokaryotes > Bacteria > Atribacterota > Atrimonas)
The steps and any description are KEGG's general ones. This genome's genes are matched to them by orthology.
Class: Metabolism > Metabolism of other amino acids

## Reactions
Selenohomocysteine => L-Selenomethionine. Selenohomocysteine + 5-Methyltetrahydropteroyltri-L-glutamate <=> L-Selenomethionine + Tetrahydropteroyltri-L-glutamate (R09365, EC 2.1.1.13). Catalysed by 5-methyltetrahydrofolate--homocysteine methyltransferase: M15_11500, M15_15940; methionine synthase / methylenetetrahydrofolate reductase (NADH): M15_19050.
L-Selenomethionine => Selenomethionyl-tRNA(Met). ATP + L-Selenomethionine + tRNA(Met) <=> AMP + Diphosphate + Selenomethionyl-tRNA(Met) (R04773, EC 6.1.1.10). Catalysed by methionyl-tRNA synthetase: metG_2 (M15_18050).

## Compounds on the reference map, across all species
Protein; L-Alanine; Hydrogen selenide; Dimethyl selenide; Selenophosphoric acid; L-Selenomethionine; Selenomethionyl-tRNA(Met); Selenite; Adenylyl selenate; L-Selenocysteine; Se-Methyl-L-selenocysteine; Se-Methylselenomethionine; gamma-Glutamyl-Se-methylselenocysteine; Selenate; Selenohomocysteine; L-Selenocystathionine; Methaneselenol; L-Seryl-tRNA(Sec); L-Selenocysteinyl-tRNA(Sec); O-Phosphoseryl-tRNA(Sec); Selenodiglutathione; Glutathioselenol; Trimethylselenonium; 1-Methylseleno-N-acetyl-D-galactosamine; Methylselenic acid; Methylselenopyruvate; Methylselenocysteine Se-oxide
